Non-homologous end-joining - Caenorhabditis remanei (nematode)
KEGG pathway crq03450
Organism: Caenorhabditis remanei (nematode) (Eukaryotes > Animals > other Ecdysozoa > Nematodes)
The steps and any description are KEGG's general ones. This genome's genes are matched to them by orthology.
Class: Genetic Information Processing > Replication and repair

Genes:
- GCK72_010934: hypothetical protein [K10884]
- GCK72_010098: hypothetical protein [K10885]
- GCK72_009004: hypothetical protein [K10777; EC 6.5.1.1]
- GCK72_018227: hypothetical protein [K10866; EC 3.6.-.-]
- GCK72_016471: hypothetical protein [K10865]
- GCK72_002130: hypothetical protein [K04799; EC 3.1.-.-]
